Protoheme biosynthesis in Helicobacter muridarum

Class: Porphyrin-containing compound metabolism. Proteins placed by automatic annotation (unreviewed entries).

Sub-pathway: protoheme from protoporphyrin-IX
Step 1 of 1: protoporphyrin ferrochelatase (EC 4.98.1.1); coproporphyrin ferrochelatase (EC 4.99.1.9). Genes: hemH (NCTC12714_01275, A0A377PU41)
  heme b + 2 H(+) = protoporphyrin IX + Fe(2+) [RHEA:22584]
  Fe-coproporphyrin III + 2 H(+) = coproporphyrin III + Fe(2+) [RHEA:49572]
